Organism: Canis familiaris

Inferred computationally, by protein orthology, from the curated human pathway; names of forms and residue numbers follow that pathway's proteins.

Steps in order:

Reaction 1: Activation of Calcineurin
4 Ca2+ + Calcineurin (CaN) + CALM1:4xCa2+ → Calcineurin:Calmodulin (CaN:CaM)
Takes place in: cytosol
Where:
  Calcineurin (CaN) = complex of PPP3R1, PPP3CA,B:Fe3+:Zn2+
  PPP3CA,B:Fe3+:Zn2+ = complex of Zn2+, PPP3CA,B, Fe3+
  PPP3CA,B = any of PPP3CB, PPP3CA
  CALM1:4xCa2+ = complex of 4 Ca2+, A0A8I3PNY6
  Calcineurin:Calmodulin (CaN:CaM) = complex of Calcineurin alpha regulatory subunit:Calcium, PPP3CA,B:Calmodulin
  Calcineurin alpha regulatory subunit:Calcium = complex of 4 Ca2+, PPP3R1
  PPP3CA,B:Calmodulin = complex of CALM1:4xCa2+, PPP3CA,B:Fe3+:Zn2+
PMID: 18296442, 11015619, 22100452, 11123943
Next: step 2
Leads on, in another pathway, to: Calcineurin binds and dephosphorylates NFAT1 in response to WNT/Ca2+ signaling

Reaction 2: Calcineurin binds and dephosphorylates NFAT
p-NFATC1,2,3 + Calcineurin:Calmodulin (CaN:CaM) + H2O → NFAT:CaN:CaM + 13 Pi
Takes place in: cytosol
Catalyst: Calcineurin:Calmodulin (CaN:CaM), calmodulin-dependent protein phosphatase activity (EC 3.1.3.16)
Where:
  p-NFATC1,2,3 = any of phospho-NFATC1 {O-phospho-L-serine at 175, O-phospho-L-serine at 176, O-phospho-L-serine at 178, O-phospho-L-serine at 179, O-phospho-L-serine at 181, O-phospho-L-serine at 233, O-phospho-L-serine at 237, O-phospho-L-serine at 241, O-phospho-L-serine at 278, O-phospho-L-serine at 286, O-phospho-L-serine at 290, O-phospho-L-serine at 257}, phospho-NFATC2 {O-phospho-L-serine at 171, O-phospho-L-serine at 172, O-phospho-L-serine at 174, O-phospho-L-serine at 175, O-phospho-L-serine at 177, O-phospho-L-serine at 213, O-phospho-L-serine at 217, O-phospho-L-serine at 221, O-phospho-L-serine at 268, O-phospho-L-serine at 274, O-phospho-L-serine at 276, O-phospho-L-serine at 280, O-phospho-L-serine at 326, O-phospho-L-serine at 243}
  NFAT:CaN:CaM = complex of Dephosphorylated NFAT, Calcineurin:Calmodulin (CaN:CaM)
  Dephosphorylated NFAT = any of phospho-NFATC2 {O-phospho-L-serine at 243}, phospho-NFATC1 {O-phospho-L-serine at 257}
PMID: 17502104, 11030334, 10860980, 8799126, 8631904, 12975316
Next: step 3

Reaction 3: Translocation of CaN:CaM:NFAT to nucleus
NFAT:CaN:CaM [cytosol] → NFAT:CaN:CaM [nucleoplasm]
PMID: 11030334

Genes (6): A0A8I3PNY6, NFATC1, NFATC2, PPP3CA, PPP3CB, PPP3R1

These steps make up the pathway: CLEC7A (Dectin-1) induces NFAT activation
Reactome R-CFA-5607763

Parent pathway: CLEC7A (Dectin-1) signaling

PMID: 21728173, 17312158, 23570314, 22611159